MapMan bin: Solute transport > carrier-mediated transport > MPC pyruvate carrier complex
Species: Magnolia biondii
Database: MapMan bin assignment (PLAZA 5.0)
Identifier: 24.2.22
Parent bin: Solute transport > carrier-mediated transport
Child terms with annotated genes: Solute transport > carrier-mediated transport > MPC pyruvate carrier complex > component MPC2 (3)

Solute transport > carrier-mediated transport > MPC pyruvate carrier complex > component MPC2 (3):
MBI13_g29524_MAGBIO, MBI19_g29443_MAGBIO, MBI13_g29525_MAGBIO
